Trehalose biosynthesis in Knoellia locipacati

Class: Glycan biosynthesis. Proteins placed by automatic annotation (unreviewed entries).

Other members. Genes: KLO01_33580 (A0A512T5F6)
